Pathway: Streptomycin biosynthesis - Halobellus limi
KEGG pathway hlm00521
Organism: Halobellus limi (Prokaryotes > Archaea > Methanobacteriota > Halobellus)
Derived from the reference map by orthology, which does not show that the pathway is active here.
Class: Metabolism > Biosynthesis of other secondary metabolites

Streptomycin is an aminocyclitol-aminoglycoside antibiotic produced by Streptomyces griseus. Streptomycin consists of aminocyclitol (streptidine), 6-deoxyhexose (streptose), and N-methyl-L-glucosamine moieties, which are formed by independent biosynthetic pathways. All of the moieties are derived from D-glucose. The streptidine moiety is synthesized via myo-inositol, which is then oxidized at C-1 and transaminated to give scyllo-inosamine. After phosphorylation, the compound is transamidinated by arginine. The same procedure is repeated at the C-3 position. The streptose moiety is made from D-glucose via a dTDP-glucose pathway. The exact biosynthetic route for the N-methyl-L-glucosamine moiety is unknown, though the biosynthetic gene cluster have been proposed.

[Reactions]
  D-Glucose 1-phosphate => dTDP-glucose. dTTP + D-Glucose 1-phosphate <=> Diphosphate + dTDP-glucose (R02328, EC 2.7.7.24). Catalysed by glucose-1-phosphate thymidylyltransferase: DV707_04235, DV707_04250, DV707_05790, DV707_05835, DV707_12195, DV707_16195, DV707_16260; UDP-N-acetylglucosamine diphosphorylase / glucose-1-phosphate thymidylyltransferase / UDP-N-acetylgalactosamine diphosphorylase / glucosamine-1-phosphate N-acetyltransferase / galactosamine-1-phosphate N-acetyltransferase: DV707_04355.
  D-Glucose 1-phosphate <=> D-Glucose 6-phosphate (R08639, EC 5.4.2.2). Catalysed by phosphomannomutase / phosphoglucomutase: glmM (DV707_01020).
  D-Glucose 6-phosphate <=> 1D-myo-Inositol 3-phosphate (R07324, EC 5.5.1.4). Catalysed by myo-inositol-1-phosphate synthase: DV707_03675.
  1D-myo-Inositol 3-phosphate => myo-Inositol. 1D-myo-Inositol 3-phosphate + H2O <=> myo-Inositol + Orthophosphate (R01187, EC 3.1.3.25). Catalysed by myo-inositol-1(or 4)-monophosphatase: DV707_05150, DV707_08790.
  D-Glucose => D-Glucose 6-phosphate. ATP + D-Glucose <=> ADP + D-Glucose 6-phosphate (R00299, EC 2.7.1.2). Catalysed by glucokinase: DV707_01980.

[Compounds on the reference map, across all species]
D-Glucose; D-Glucose 6-phosphate; D-Glucose 1-phosphate; myo-Inositol; Streptomycin; dTDP-4-dehydro-beta-L-rhamnose; 2,4,6/3,5-Pentahydroxycyclohexanone; dTDP-glucose; Streptidine 6-phosphate; Streptomycin 6-phosphate; 1-Amino-1-deoxy-scyllo-inositol; Dihydrostreptomycin 6-phosphate; 1-Amino-1-deoxy-scyllo-inositol 4-phosphate; 1-Guanidino-1-deoxy-scyllo-inositol 4-phosphate; 1D-1-Guanidino-3-amino-1,3-dideoxy-scyllo-inositol; dTDP-L-rhamnose; dTDP-L-dihydrostreptose; 1D-myo-Inositol 3-phosphate; 1-Guanidino-1-deoxy-scyllo-inositol; 1D-1-Guanidino-1-deoxy-3-dehydro-scyllo-inositol; O-(1->4)-alpha-L-Dihydrostreptosyl-streptidine 6-phosphate; NDP-N-methyl-L-glucosamine; N1-Amidinostreptamine 6-phosphate; dTDP-4-oxo-6-deoxy-D-glucose
